Mureine biosynthesis in Lentzea guizhouensis DHS C013

Genome GCF_001701025.1 (Actinomycetota); 11 of 11 orthologous groups present.

- MurA, UDP-N-acetylglucosamine enolpyruvyl transferase (COG0766; EC 2.5.1.7): BBK82_RS20740 (WP_065916481.1, 421 aa)
- MurB, UDP-N-acetylmuramate dehydrogenase (COG0812; 1.3.1.98): BBK82_RS16675 (WP_065921128.1, 366 aa)
- MurC, UDP-N-acetylmuramate-alanine ligase (COG0773; EC 6.3.2.8): BBK82_RS22980 (WP_065916846.1, 460 aa)
- MurD, UDP-N-acetylmuramoylalanine-D-glutamate ligase (COG0771; EC 6.3.2.9): BBK82_RS22965 (WP_065916844.1, 454 aa)
- MurE, UDP-N-acetylmuramyl tripeptide synthase (COG0769; EC 6.3.2.13): BBK82_RS05995 (WP_237048041.1, 415 aa), BBK82_RS22950 (WP_237048415.1, 482 aa)
- MurF, UDP-N-acetylmuramyl pentapeptide synthase (COG0770; EC 6.3.2.10): BBK82_RS22955 (WP_065916842.1, 486 aa)
- Rfe, UDP-N-acetylmuramyl pentapeptide phosphotransferase/UDP-N-acetylglucosamine-1-phosphate transferase (COG0472; EC 2.7.8.13): BBK82_RS20645 (WP_065916470.1, 378 aa), BBK82_RS22960 (WP_065916843.1, 361 aa)
- MurG, UDP-N-acetylglucosamine:LPS N-acetylglucosamine transferase (COG0707; EC 2.4.1.227): BBK82_RS22975 (WP_237048324.1, 367 aa)
- MurI, Glutamate racemase (COG0796; EC 5.1.1.3): BBK82_RS06100 (WP_065920850.1, 249 aa)
- DdlA, D-alanine-D-alanine ligase (COG1181; EC 6.3.2.4): BBK82_RS14560 (WP_065915499.1, 314 aa), BBK82_RS21615 (WP_065916629.1, 349 aa), BBK82_RS32735 (WP_218920399.1, 314 aa)
- Alr, Alanine racemase (COG0787; EC 5.1.1.1): BBK82_RS17865 (WP_065916010.1, 361 aa), BBK82_RS52965 (WP_218920396.1, 165 aa)
